Tricarboxylic acid cycle in Methylotuvimicrobium buryatense

Class: Carbohydrate metabolism. Proteins placed by automatic annotation (unreviewed entries).

Sub-pathway: isocitrate from oxaloacetate
Step 1 of 2: citrate synthase (unknown stereospecificity) (EC 2.3.3.16); citrate (Si)-synthase (EC 2.3.3.1). Genes: gltA (EQU24_06100, A0A4P9UKU5), EQU24_06010 (A0A4P9UN08)
  oxaloacetate + acetyl-CoA + H2O = citrate + CoA + H(+) [RHEA:16845]
Step 2 of 2: aconitate hydratase (EC 4.2.1.3); 2-methylisocitrate dehydratase (EC 4.2.1.99). Genes: acnB (EQU24_06015, A0A4P9UKW3), acnA (EQU24_19870, A0A4P9US40)
  citrate = D-threo-isocitrate [RHEA:10336]
  (2S,3R)-3-hydroxybutane-1,2,3-tricarboxylate = 2-methyl-cis-aconitate + H2O [RHEA:17941]

Sub-pathway: succinate from succinyl-CoA (ligase route)
Step 1 of 1: succinate--CoA ligase (ADP-forming) (EC 6.2.1.5); succinate--CoA ligase (GDP-forming) (EC 6.2.1.4). Genes: sucC (EQU24_04215, A0A4P9UK41), sucD (EQU24_04640, A0A4P9UKA2), sucC (EQU24_04635, A0A4P9UMF4), sucD (EQU24_04220, A0A4V1IJI7)
  succinate + ATP + CoA = succinyl-CoA + ADP + phosphate [RHEA:17661]
  GTP + succinate + CoA = succinyl-CoA + GDP + phosphate [RHEA:22120]

Sub-pathway: fumarate from succinate (eukaryal route)
Step 1 of 1: succinate dehydrogenase (EC 1.3.5.1). Genes: EQU24_06975 (A0A4P9UNG1)
  a quinone + succinate = fumarate + a quinol [RHEA:40523]

Sub-pathway: (S)-malate from fumarate
Step 1 of 1: fumarate hydratase (EC 4.2.1.2). Genes: fumC (EQU24_01795, A0A4P9UJF0)
  (S)-malate = fumarate + H2O [RHEA:12460]

Not placed at a step:
Other members. Genes: sdhD (EQU24_06970, A0A4P9UL86)
